Organism: Chitinophaga terrae (ex Kim and Jung 2007). Proteins placed by automatic annotation (unreviewed entries).

Sub-pathway: D-alanine from L-alanine
Step 1 of 1: alanine racemase (EC 5.1.1.1). Genes: SAMN05660909_02752 (A0A1H4CS20)
  L-alanine = D-alanine [RHEA:20249]

Pathway: D-alanine biosynthesis (amino-acid biosynthesis) in Chitinophaga terrae (ex Kim and Jung 2007).
